# Sulfur metabolism - Paracrocinitomix mangrovi
KEGG pathway crm00920
Organism: Paracrocinitomix mangrovi (Prokaryotes > Bacteria > Bacteroidota > Paracrocinitomix)
Genes are placed on KEGG's reference pathway by orthology. The organism may not use every step.
Class: Metabolism > Energy metabolism

Reactions
  Sulfate <=> Adenylyl sulfate. ATP + Sulfate <=> Diphosphate + Adenylyl sulfate (R00529, EC 2.7.7.4). Catalysed by sulfate adenylyltransferase subunit 1: K6119_18760; sulfate adenylyltransferase subunit 2: K6119_18755.
  3'-Phosphoadenylyl sulfate => Sulfite. Thioredoxin + 3'-Phosphoadenylyl sulfate <=> Thioredoxin disulfide + Sulfite + Adenosine 3',5'-bisphosphate (R02021, EC 1.8.4.8). Catalysed by phosphoadenosine phosphosulfate reductase: K6119_18750.
  3'-Phosphoadenylyl sulfate => Adenylyl sulfate. 3'-Phosphoadenylyl sulfate + H2O <=> Adenylyl sulfate + Orthophosphate (R00508, EC 3.1.3.7). Catalysed by 3'(2'), 5'-bisphosphate nucleotidase: K6119_07800; bifunctional oligoribonuclease and PAP phosphatase NrnA: K6119_19375.
  O-Succinyl-L-homoserine + Hydrogen sulfide => Succinate + L-Homocysteine. O-Succinyl-L-homoserine + Hydrogen sulfide <=> L-Homocysteine + Succinate (R01288, EC 2.5.1.-). Catalysed by O-succinylhomoserine sulfhydrylase: K6119_01530.
  Hydrogen sulfide => Polysulfide. n Hydrogen sulfide + n Quinone <=> Polysulfide + n Hydroquinone (R10152, EC 1.8.5.4). Catalysed by sulfide:quinone oxidoreductase: K6119_15900.
  Thiosulfate => Sulfite. Thiosulfate + Cyanide ion <=> Sulfite + Thiocyanate (R01931, EC 2.8.1.1). Catalysed by thiosulfate sulfurtransferase: K6119_19245.
  L-Homoserine => O-Succinyl-L-homoserine. Succinyl-CoA + L-Homoserine <=> CoA + O-Succinyl-L-homoserine (R01777, EC 2.3.1.46). Catalysed by homoserine O-acetyltransferase/O-succinyltransferase: metX (K6119_01515).
